# Chromatin organisation > post-translational histone modification > histone acetylation > NuA4 histone acetyltransferase complex > Piccolo module > component EPL1

Organism: Dioscorea dumetorum
Source: MapMan bin assignment (PLAZA 5.0)

Genes assigned to this bin (2):
- DDU049G0252
- DDU775G0172

Identifier: 12.3.1.1.1.1
Parent bin: Chromatin organisation > post-translational histone modification > histone acetylation > NuA4 histone acetyltransferase complex > Piccolo module
